Bacterial secretion system - Rickettsia monacensis
KEGG pathway rmc03070
Organism: Rickettsia monacensis (Prokaryotes > Bacteria > Alphaproteobacteria > Rickettsia)
The steps and any description are KEGG's general ones. This genome's genes are matched to them by orthology.
Class: Environmental Information Processing > Membrane transport

Gram-negative bacteria secrete a wide range of proteins whose functions include biogenesis of organelles, such as pilli and flagella, nutrient acquisition, virulence, and efflux of drugs and other toxins. Six distinct secretion systems have been shown to mediate protein export through the inner and outer membranes of Gram-negative bacteria. These pathways are highly conserved throughout the Gram-negative bacterial species. In Gram-positive bacteria, secreted proteins are commonly translocated across the single membrane by the Sec pathway or the two-arginine (Tat) pathway.

Genes:
* bepC (RMONA_03825): Outer membrane efflux protein BepC precursor [K12340]
* secD (RMONA_07030): Protein translocase subunit SecD [K03072]
* secF (RMONA_02855): Protein-export membrane protein SecF [K03074]
* secE (RMONA_02960): Protein translocase subunit SecE [K03073]
* secG (RMONA_02375): Protein-export membrane protein SecG [K03075]
* secY (RMONA_08120): Protein translocase subunit SecY [K03076]
* RMONA_07025: preprotein translocase subunit YajC [K03210]
* yidC (RMONA_02465): Membrane protein insertase YidC [K03217]
* secA (RMONA_05595): Protein translocase subunit SecA [K03070; EC 7.4.2.8]
* ftsY (RMONA_00500): Signal recognition particle receptor FtsY [K03110]
* secB (RMONA_02610): Protein-export protein SecB [K03071]
* ffh (RMONA_03390): Signal recognition particle protein [K03106; EC 3.6.5.4]
* tatA (RMONA_03130): Sec-independent protein translocase protein TatA [K03116]
* tatC (RMONA_00935): Sec-independent protein translocase protein TatC [K03118]
* RMONA_01525: Type IV secretory pathway, VirB3-like protein [K03198]
* virB9_1 (RMONA_07985): Type IV secretion system protein virB9 precursor [K03204]
* virB9_2 (RMONA_08005): Type IV secretion system protein virB9 precursor [K03204]
* RMONA_01535: Type IV secretion system protein VirB6 [K03201]
* RMONA_01540: Type IV secretion system protein VirB6 [K03201]
* RMONA_01545: Type IV secretion system protein VirB6 [K03201]
* RMONA_01550: Type IV secretion system protein VirB6 [K03201]
* RMONA_01555: Type IV secretion system protein VirB6 [K03201]
* virB8_1 (RMONA_07990): Type IV secretion system protein VirB8 [K03203]
* virB8_2 (RMONA_08000): Type IV secretion system protein VirB8 [K03203]
* RMONA_07980: Type IV secretion system protein virB10 [K03195]
* virB4_1 (RMONA_00945): Type IV secretion system protein virB4 [K03199; EC 7.4.2.8]
* virB4_2 (RMONA_01530): Type IV secretion system protein virB4 [K03199; EC 7.4.2.8]
* RMONA_07975: Type IV secretion system protein VirB11 [K03196; EC 7.4.2.8]
* virD4 (RMONA_07970): Type IV secretion system protein virD4 [K03205; EC 7.4.2.8]
